Organism: Paenibacillus wynnii. Proteins placed by automatic annotation (unreviewed entries).

Sub-pathway: malonyl-CoA from acetyl-CoA
Step 1 of 1: biotin carboxylase (EC 6.3.4.14). Genes: PWYN_25840 (A0A098M7F5)
  N(6)-biotinyl-L-lysyl-[protein] + hydrogencarbonate + ATP = N(6)-carboxybiotinyl-L-lysyl-[protein] + ADP + phosphate + H(+) [RHEA:13501]
Step 1 of 1: acetyl-CoA carboxytransferase (EC 2.1.3.15). Genes: accA (PWYN_16145, A0A098M276), accD (PWYN_16140, A0A098M2S0), accD (PWYN_05400, A0A098M8H6), accA (PWYN_05395, A0A098M9X8)
  N(6)-carboxybiotinyl-L-lysyl-[protein] + acetyl-CoA = N(6)-biotinyl-L-lysyl-[protein] + malonyl-CoA [RHEA:54728]

Pathway: malonyl-CoA biosynthesis (lipid metabolism) in Paenibacillus wynnii.
